EMBL GEMs Micromonospora avicenniae DSM 45758: Glyoxylate Metabolism
Organism: Micromonospora avicenniae DSM 45758
3 reactions and 2 genes.
The model file names no subsystems; reactions are grouped by the subsystem or pathway that their identifiers have in BiGG, VMH, KEGG or MetaCyc, so a group may be only a fragment of its pathway.

1. Glycerate kinase, EC 2.7.1.31
   ATP + (R)-Glycerate → 3-Phospho-D-glycerate + ADP + H+  (cytosol)
   Genes: WP_076468026.1

2. Glycolate dehydrogenase (NAD), EC 1.1.1.79
   Glyoxylate + H+ + Nicotinamide adenine dinucleotide - reduced → Glycolate + Nicotinamide adenine dinucleotide  (cytosol)
   Genes: WP_076471597.1

3. OXACOAL, EC 6.2.1.8
   ATP + Coenzyme A + Oxalate → AMP + Oxalyl-CoA + Diphosphate  (cytosol)

Genes: WP_076468026.1, WP_076471597.1